Gut microbiome atlas model msp_0827: Ether lipid metabolism
Organism: unclassified Odoribacteraceae (metagenomic species pangenome msp_0827)
3 reactions.
The model file names no subsystems; reactions are grouped by the subsystem or pathway that their identifiers have in BiGG, VMH, KEGG or MetaCyc, so a group may be only a fragment of its pathway.

- H2O + Plasmenylethanolamine => Carboxylic acid + H+ + 1-Alkenylglycerophosphoethanolamine in the cytosol. Plasmenylethanolamine 2-acylhydrolase (EC 3.1.1.4), no gene assigned.
- H2O + H+ + Plasmenylethanolamine => Phosphoethanolamine + 1-Alkenyl-2-acylglycerol in the cytosol. Plasmenylethanolamine ethanolamine phosphohydrolase (EC 3.1.4.3), no gene assigned.
- H2O + 1-Radyl-2-acyl-sn-glycero-3-phosphocholine => Carboxylic acid + H+ + 1-Alkyl-sn-glycero-3-phosphocholine in the cytosol. Plasmanylcholine 2-acylhydrolase (EC 3.1.1.4), no gene assigned.